EMBL GEMs Alloactinosynnema album CPCC 201030: Tyrosine metabolism
Organism: Alloactinosynnema album CPCC 201030
7 reactions and 7 genes.
The model file names no subsystems; reactions are grouped by the subsystem or pathway that their identifiers have in BiGG, VMH, KEGG or MetaCyc, so a group may be only a fragment of its pathway.

1. 4 Hydroxyphenylpyruvateoxygen oxidoreductase (34HPPOR), EC 1.13.11.27
   3-(4-Hydroxyphenyl)pyruvate + O2 -> CO2 + Homogentisate  (cytosol)
   Genes: WP_091370353.1 or WP_091378600.1

2. Homogentisateoxygen 1 2 oxidoreductase  decyclizing (HGNTOR), EC 1.13.11.5
   O2 + Homogentisate -> H+ + 4 Maleylacetoacetate  (cytosol)

3. Maleylacetoacetate isomerase (MACACI), EC 5.2.1.2
   4 Maleylacetoacetate -> 4 Fumarylacetoacetate  (cytosol)

4. Fumarylacetoacetase (FUMAC), EC 3.7.1.2
   H2O + 4 Fumarylacetoacetate -> Acetoacetate + Fumarate + H+  (cytosol)
   Genes: WP_091384239.1

5. 5 carboxymethyl 2 hydroxymuconate delta isomerase (5CM2HMUDI), EC 5.3.3.10
   5-Carboxymethyl-2-hydroxymuconate -> 5-Carboxy-2-oxohept-3-enedioate  (cytosol)

6. 2-hydroxyhepta-2,4-diene-1,7-dioate isomerase (HHDDI)
   2-Hydroxyhepta-2-4-dienedioate <-> 2-Oxohept-3-ene-1,7-dioate  (cytosol)
   Genes: WP_091368184.1 or WP_091371385.1

7. 2-oxo-hept-3-ene-1,7-dioate hydratase (OHEDH), EC 4.2.1.-
   H2O + 2-Oxohept-3-ene-1,7-dioate -> 2,4-Dihydroxyhept-2-enedioate  (cytosol)
   Genes: WP_091372713.1 or WP_091381784.1